Chlorocyclohexane and chlorobenzene degradation - Jeotgalibaca arthritidis
KEGG pathway jar00361
Organism: Jeotgalibaca arthritidis (Prokaryotes > Bacteria > Bacilli > Jeotgalibaca)
The steps and any description are KEGG's general ones. This genome's genes are matched to them by orthology.
Class: Metabolism > Xenobiotics biodegradation and metabolism

## Reactions
- Chloroacetic acid => Glycolate. Chloroacetic acid + H2O <=> Glycolate + Hydrochloric acid (R05287, EC 3.8.1.2). Catalysed by 2-haloacid dehalogenase: G7057_06715.
- 4-Chlorocatechol => 5-Chloro-2-hydroxymuconic semialdehyde. 4-Chlorocatechol + Oxygen <=> 5-Chloro-2-hydroxymuconic semialdehyde (R05406, EC 1.13.11.2). Catalysed by catechol 2,3-dioxygenase: G7057_10815.
